# RNA processing > mRNA silencing > transacting siRNA pathway > endoribonuclease (DCL4)

Organism: Oryza sativa ssp. japonica
Source: MapMan bin assignment (PLAZA 5.0)

Genes assigned to this bin (1):
- LOC4336362 (endoribonuclease Dicer homolog 4-like)

Identifier: 16.9.1.3
Parent bin: RNA processing > mRNA silencing > transacting siRNA pathway
